One subsystem of EMBL GEMs Alicyclobacillus hesperidum DSM 12489, a genome-scale metabolic model of Alicyclobacillus hesperidum DSM 12489: 11 reactions and 7 genes.
The model file names no subsystems; reactions are grouped by the subsystem or pathway that their identifiers have in BiGG, VMH, KEGG or MetaCyc, so a group may be only a fragment of its pathway.

reaction | equation | compartment | EC | gene rule | PMID
D-alanine-D-alanine dipeptidase | D-Alanyl-D-alanine + H2O → 2 D-Alanine | cytosol | 3.4.13.22 | WP_006445385.1 | -
Murein D,D-endopeptidase (murein5px4p) (periplasm) | H2O + Two disacharide linked murein units, pentapeptide crosslinked tetrapeptide (A2pm->D-ala) (middle of chain) → Two linked disacharide pentapeptide and tetrapeptide murein units (uncrosslinked, middle of chain) | periplasm | - | WP_074693151.1 or WP_074693964.1 | -
Murein D,D-endopeptidase (murein4px4px4p) (periplasm) | H2O + Three disacharide linked murein units (tetrapeptide crosslinked tetrapeptide (A2pm->D-ala) & tetrapeptide corsslinked tetrapeptide (A2pm->D-ala)) (middle of chain) → Three disacharide linked murein units (tetrapeptide crosslinked tetrapeptide (A2pm->D-ala), one uncrosslinked tetrapaptide) (middle of chain) | periplasm | - | WP_074693151.1 or WP_074693964.1 | -
Murein lytic transglycosylase (murein4px4p4p) (periplasm) | Three disacharide linked murein units (tetrapeptide crosslinked tetrapeptide (A2pm->D-ala), one uncrosslinked tetrapaptide) (middle of chain) → N-Acetyl-D-glucosamine(anhydrous)N-Acetylmuramyl-tetrapeptide + Two disacharide linked murein units, tetrapeptide corsslinked tetrapeptide (A2pm->D-ala) (middle of chain) | periplasm | - | WP_040289665.1 or WP_074693002.1 or WP_081503854.1 | -
N-Acetyl-D-glucosamine(anhydrous)N-Acetylmuramyl-tetrapeptide L,D-carboxypeptidase (periplasmic) | N-Acetyl-D-glucosamine(anhydrous)N-Acetylmuramyl-tetrapeptide + H2O → D-Alanine + N-Acetyl-D-glucosamine(anhydrous)N-Acetylmuramyl-tripeptide | periplasm | - | - | -
N-Acetyl-D-glucosamine(anhydrous)N-Acetylmuramyl-tripeptide amidase (periplasm) | N-Acetyl-D-glucosamine(anhydrous)N-Acetylmuramyl-tripeptide + H2O → L-alanine-D-glutamate-meso-2,6-diaminoheptanedioate + N-Acetyl-D-glucosamine(anhydrous)N-Acetylmuramic acid | periplasm | - | - | -
Murein D,D-endopeptidase (murein4px4p) (periplasm) | H2O + Two disacharide linked murein units, tetrapeptide corsslinked tetrapeptide (A2pm->D-ala) (middle of chain) → Two linked disacharide tetrapeptide murein units (uncrosslinked, middle of chain) | periplasm | - | WP_074693151.1 or WP_074693964.1 | -
Murein lytic transglycosylase (murein4p4p) (periplasm) | Two linked disacharide tetrapeptide murein units (uncrosslinked, middle of chain) → 2 N-Acetyl-D-glucosamine(anhydrous)N-Acetylmuramyl-tetrapeptide | periplasm | - | WP_040289665.1 or WP_074693002.1 or WP_081503854.1 | -
Murein L,D-endopeptidase (murein5px3p) (periplasm) | H2O + Two disacharide linked murein units, pentapeptide corsslinked tripeptide (A2pm->A2pm) (middle of chain) → Two linked disacharide pentapeptide and tripeptide murein units (uncrosslinked, middle of chain) | periplasm | - | WP_074692350.1 | -
Murein lytic transglycosylase (murein4p3p) (periplasm) | Two linked disacharide tetrapeptide and tripeptide murein units (uncrosslinked, middle of chain) → N-Acetyl-D-glucosamine(anhydrous)N-Acetylmuramyl-tripeptide + N-Acetyl-D-glucosamine(anhydrous)N-Acetylmuramyl-tetrapeptide | periplasm | - | WP_040289665.1 or WP_074693002.1 or WP_081503854.1 | -
Murein lytic transglycosylase (murein3p3p) (periplasm) | Two linked disacharide tripeptide murein units (uncrosslinked, middle of chain) → 2 N-Acetyl-D-glucosamine(anhydrous)N-Acetylmuramyl-tripeptide | periplasm | - | WP_040289665.1 or WP_074693002.1 or WP_081503854.1 | -

Subsystem: Murein Recycling